Carnitine biosynthesis in Aaosphaeria arxii CBS 175.79

Class: Amine and polyamine biosynthesis. Proteins placed by automatic annotation (unreviewed entries).

Member: trimethyllysine dioxygenase (EC 1.14.11.8). Genes: BU24DRAFT_422588 (A0A6A5XU66)
  N(6),N(6),N(6)-trimethyl-L-lysine + 2-oxoglutarate + O2 = (3S)-3-hydroxy-N(6),N(6),N(6)-trimethyl-L-lysine + succinate + CO2 [RHEA:14181]
